Protoheme biosynthesis in Mycobacterium syngnathidarum

Class: Porphyrin-containing compound metabolism. Proteins placed by automatic annotation (unreviewed entries).

Member: coproporphyrinogen III oxidase (coproporphyrin-forming) (EC 1.3.3.15). Genes: BKG61_05420 (A0A1S1KI26)
  coproporphyrinogen III + 3 O2 = coproporphyrin III + 3 H2O2 [RHEA:43436]
Member: coproporphyrin ferrochelatase (EC 4.99.1.9). Genes: cpfC (BKG61_03480, A0A1Q9WCK7)
  Fe-coproporphyrin III + 2 H(+) = coproporphyrin III + Fe(2+) [RHEA:49572]
